EMBL GEMs Actinoplanes regularis DSM 43151: Murein Recycling
Organism: Actinoplanes regularis DSM 43151
26 reactions and 20 genes.
The model file names no subsystems; reactions are grouped by the subsystem or pathway that their identifiers have in BiGG, VMH, KEGG or MetaCyc, so a group may be only a fragment of its pathway.

- D-Alanyl-D-alanine + H2O → 2 D-Alanine in the cytosol. D-alanine-D-alanine dipeptidase (EC 3.4.13.22), encoded by WP_089296457.1.
- H2O + Two disacharide linked murein units, pentapeptide crosslinked tetrapeptide (A2pm->D-ala) (middle of chain) → Two linked disacharide pentapeptide and tetrapeptide murein units (uncrosslinked, middle of chain) in the periplasm. Murein D,D-endopeptidase (murein5px4p) (periplasm), encoded by WP_089293696.1 or WP_089295001.1 or WP_089298560.1.
- H2O + Three disacharide linked murein units (tetrapeptide crosslinked tetrapeptide (A2pm->D-ala) & tetrapeptide corsslinked tetrapeptide (A2pm->D-ala)) (middle of chain) → Three disacharide linked murein units (tetrapeptide crosslinked tetrapeptide (A2pm->D-ala), one uncrosslinked tetrapaptide) (middle of chain) in the periplasm. Murein D,D-endopeptidase (murein4px4px4p) (periplasm), encoded by WP_089293696.1 or WP_089295001.1 or WP_089298560.1.
- Three disacharide linked murein units (tetrapeptide crosslinked tetrapeptide (A2pm->D-ala), one uncrosslinked tetrapaptide) (middle of chain) → N-Acetyl-D-glucosamine(anhydrous)N-Acetylmuramyl-tetrapeptide + Two disacharide linked murein units, tetrapeptide corsslinked tetrapeptide (A2pm->D-ala) (middle of chain) in the periplasm. Murein lytic transglycosylase (murein4px4p4p) (periplasm), encoded by WP_089297672.1.
- N-Acetyl-D-glucosamine(anhydrous)N-Acetylmuramyl-tetrapeptide [periplasm] + H+ [periplasm] → N-Acetyl-D-glucosamine(anhydrous)N-Acetylmuramyl-tetrapeptide [cytosol] + H+ [cytosol]. GlcNAc-anhMurNAc tetrapeptide transport in via proton symport (periplasm), no gene assigned.
- N-Acetyl-D-glucosamine(anhydrous)N-Acetylmuramyl-tetrapeptide + H2O → L-alanine-D-glutamate-meso-2,6-diaminoheptanedioate-D-alanine + N-Acetyl-D-glucosamine(anhydrous)N-Acetylmuramic acid in the cytosol. N-Acetyl-D-glucosamine(anhydrous)N-Acetylmuramyl-tetrapeptide amidase, encoded by WP_089295887.1.
- L-alanine-D-glutamate-meso-2,6-diaminoheptanedioate-D-alanine + H2O → L-alanine-D-glutamate-meso-2,6-diaminoheptanedioate + D-Alanine in the cytosol. Tetrapeptide L,D-carboxypeptidase, encoded by WP_089293726.1.
- L-alanine-D-glutamate-meso-2,6-diaminoheptanedioate + ATP + UDP-N-acetylmuramate → ADP + H+ + Phosphate + UDP-N-acetylmuramoyl-L-alanyl-D-gamma-glutamyl-meso-2,6-diaminopimelate in the cytosol. UDP-N-acetylmuramate:L-alanyl-gamma-D-glutamyl-meso-diaminopimelate ligase, no gene assigned.
- N-Acetyl-D-glucosamine(anhydrous)N-Acetylmuramic acid + H2O → N-Acetyl-D-glucosamine + 1,6-anhydrous-N-Acetylmuramate in the cytosol. N-Acetyl-D-glucosamine(anhydrous)N-Acetylmuramyl beta -1,4-N-acetylglucosaminidase, encoded by WP_089291365.1 or WP_089292078.1 or WP_089292507.1.
- N-Acetyl-D-glucosamine + ATP → N-Acetyl-D-glucosamine 6-phosphate + ADP + H+ in the cytosol. N-acetylglucosamine kinase (EC 2.7.1.59), no gene assigned.
- 1,6-anhydrous-N-Acetylmuramate + ATP + H2O → N-acetylmuramate 6-phosphate + ADP + H+ in the cytosol. 1,6-anhydrous-N-Acetylmuramate kinase, no gene assigned.
- N-Acetyl-D-glucosamine(anhydrous)N-Acetylmuramyl-tetrapeptide + H2O → D-Alanine + N-Acetyl-D-glucosamine(anhydrous)N-Acetylmuramyl-tripeptide in the cytosol. N-Acetyl-D-glucosamine(anhydrous)N-Acetylmuramyl-tetrapeptide L,D-carboxypeptidase, encoded by WP_089293726.1.
- N-Acetyl-D-glucosamine(anhydrous)N-Acetylmuramyl-tripeptide + H2O → L-alanine-D-glutamate-meso-2,6-diaminoheptanedioate + N-Acetyl-D-glucosamine(anhydrous)N-Acetylmuramic acid in the cytosol. N-Acetyl-D-glucosamine(anhydrous)N-Acetylmuramyl-tripeptide amidase, encoded by WP_089295887.1.
- N-Acetyl-D-glucosamine(anhydrous)N-Acetylmuramyl-tripeptide + H2O → N-Acetyl-D-glucosamine + 1,6-anhydrous-N-Acetylmuramyl-tripeptide in the cytosol. N-Acetyl-D-glucosamine(anhydrous)N-Acetylmuramyl-tripeptide beta -1,4-N-acetylglucosaminidase, encoded by WP_089291365.1 or WP_089292078.1 or WP_089292507.1.
- 1,6-anhydrous-N-Acetylmuramyl-tripeptide + H2O → L-alanine-D-glutamate-meso-2,6-diaminoheptanedioate + 1,6-anhydrous-N-Acetylmuramate in the cytosol. Anhydrous-N-Acetylmuramyl-tripeptide amidase, encoded by WP_089295887.1.
- N-Acetyl-D-glucosamine(anhydrous)N-Acetylmuramyl-tetrapeptide + H2O → N-Acetyl-D-glucosamine + 1,6-anhydrous-N-Acetylmuramyl-tetrapeptide in the cytosol. N-Acetyl-D-glucosamine(anhydrous)N-Acetylmuramyl-tetrapeptide beta -1,4-N-acetylglucosaminidase, encoded by WP_089291365.1 or WP_089292078.1 or WP_089292507.1.
- 1,6-anhydrous-N-Acetylmuramyl-tetrapeptide + H2O → L-alanine-D-glutamate-meso-2,6-diaminoheptanedioate-D-alanine + 1,6-anhydrous-N-Acetylmuramate in the cytosol. Anhydrous-N-Acetylmuramyl-tetrapeptide amidase, encoded by WP_089295887.1.
- 1,6-anhydrous-N-Acetylmuramyl-tetrapeptide + H2O → D-Alanine + 1,6-anhydrous-N-Acetylmuramyl-tripeptide in the cytosol. Anhydrous-N-Acetylmuramyl-tetrapeptide L,D-carboxypeptidase, encoded by WP_089293726.1.
- H2O + Two disacharide linked murein units, tetrapeptide corsslinked tetrapeptide (A2pm->D-ala) (middle of chain) → Two linked disacharide tetrapeptide murein units (uncrosslinked, middle of chain) in the periplasm. Murein D,D-endopeptidase (murein4px4p) (periplasm), encoded by WP_089293696.1 or WP_089295001.1 or WP_089298560.1.
- Two linked disacharide tetrapeptide murein units (uncrosslinked, middle of chain) → 2 N-Acetyl-D-glucosamine(anhydrous)N-Acetylmuramyl-tetrapeptide in the periplasm. Murein lytic transglycosylase (murein4p4p) (periplasm), encoded by WP_089297672.1.
- H2O + Two disacharide linked murein units, tripeptide crosslinked tripeptide (A2pm->A2pm) (middle of chain) → Two linked disacharide tripeptide murein units (uncrosslinked, middle of chain) in the periplasm. Murein L,D-endopeptidase (murein3px3p) (periplasm), encoded by WP_089291318.1 or WP_089291319.1 or WP_089292933.1 or WP_089292952.1 or WP_089295533.1.
- Two linked disacharide tripeptide murein units (uncrosslinked, middle of chain) → 2 N-Acetyl-D-glucosamine(anhydrous)N-Acetylmuramyl-tripeptide in the periplasm. Murein lytic transglycosylase (murein3p3p) (periplasm), encoded by WP_089297672.1.
- N-Acetyl-D-glucosamine(anhydrous)N-Acetylmuramyl-tripeptide + H2O → L-alanine-D-glutamate-meso-2,6-diaminoheptanedioate + N-Acetyl-D-glucosamine(anhydrous)N-Acetylmuramic acid in the periplasm. N-Acetyl-D-glucosamine(anhydrous)N-Acetylmuramyl-tripeptide amidase (periplasm), encoded by WP_089295887.1.
- ATP [cytosol] + H2O [cytosol] + L-alanine-D-glutamate-meso-2,6-diaminoheptanedioate [periplasm] → L-alanine-D-glutamate-meso-2,6-diaminoheptanedioate [cytosol] + ADP [cytosol] + H+ [cytosol] + Phosphate [cytosol]. Tripeptide (LalaDgluMdap) transport via ABC system (periplasm), encoded by WP_089292945.1 and WP_089292948.1 and WP_089292949.1 and WP_089294553.1 and WP_089295032.1.
- H2O + Two disacharide linked murein units, pentapeptide corsslinked tripeptide (A2pm->A2pm) (middle of chain) → Two linked disacharide pentapeptide and tripeptide murein units (uncrosslinked, middle of chain) in the periplasm. Murein L,D-endopeptidase (murein5px3p) (periplasm), encoded by WP_089291318.1 or WP_089291319.1 or WP_089292933.1 or WP_089292952.1 or WP_089295533.1.
- Two linked disacharide tetrapeptide and tripeptide murein units (uncrosslinked, middle of chain) → N-Acetyl-D-glucosamine(anhydrous)N-Acetylmuramyl-tripeptide + N-Acetyl-D-glucosamine(anhydrous)N-Acetylmuramyl-tetrapeptide in the periplasm. Murein lytic transglycosylase (murein4p3p) (periplasm), encoded by WP_089297672.1.